Fatty acid synthesis in Ruegeria pomeroyi DSS 3
Subsystem of EMBL GEMs Ruegeria pomeroyi DSS 3, a genome-scale metabolic model of Ruegeria pomeroyi DSS 3. It holds 6 reactions and 5 genes.
The model file names no subsystems; reactions are grouped by the subsystem or pathway that their identifiers have in BiGG, VMH, KEGG or MetaCyc, so a group may be only a fragment of its pathway.

1. C180SN
   Acetoacetyl-ACP + 23 H+ + 7 Malonyl-[acyl-carrier protein] + 16 Nicotinamide adenine dinucleotide phosphate - reduced -> 7 Acyl carrier protein + 7 CO2 + 8 H2O + 16 Nicotinamide adenine dinucleotide phosphate + Octadecanoyl-ACP (n-C18:0ACP)  (cytosol)
   Genes: WP_011047407.1 and WP_011047663.1 and WP_011047865.1 and WP_011048542.1

2. Fatty acid biosynthesis (n-C20:0)
   3 H+ + Malonyl-[acyl-carrier protein] + 2 Nicotinamide adenine dinucleotide phosphate - reduced + Octadecanoyl-ACP (n-C18:0ACP) -> Acyl carrier protein + CO2 + H2O + 2 Nicotinamide adenine dinucleotide phosphate + Eicosanoyl-ACP (n-C20:0)  (cytosol)

3. B-ketoacyl synthetase (octadecanoate), EC 2.3.1.41
   Acetyl-CoA + 23 H+ + 8 Malonyl-CoA + 16 Nicotinamide adenine dinucleotide phosphate - reduced -> 8 CO2 + 9 Coenzyme A + 7 H2O + 16 Nicotinamide adenine dinucleotide phosphate + Octadecanoate (n-C18:0)  (cytosol)
   Genes: WP_011047663.1 and WP_011048202.1

4. B-ketoacyl synthetase (n-C18:1)
   Acetyl-CoA + 22 H+ + 8 Malonyl-CoA + 15 Nicotinamide adenine dinucleotide phosphate - reduced -> 8 CO2 + 9 Coenzyme A + 7 H2O + 15 Nicotinamide adenine dinucleotide phosphate + Octadecenoate (n-C18:1)  (cytosol)
   Genes: WP_011047663.1 and WP_011048202.1

5. B-ketoacyl synthetase (n-C16:1)
   Acetyl-CoA + 19 H+ + 7 Malonyl-CoA + 13 Nicotinamide adenine dinucleotide phosphate - reduced -> 7 CO2 + 8 Coenzyme A + 6 H2O + Hexadecenoate (n-C16:1) + 13 Nicotinamide adenine dinucleotide phosphate  (cytosol)
   Genes: WP_011047663.1 and WP_011048202.1

6. KAS HP2
   2 H+ + Malonyl-[acyl-carrier protein] + Nicotinamide adenine dinucleotide phosphate - reduced + Palmitoyl-ACP (n-C16:0ACP) -> (R)-3-Hydroxyoctadecanoyl-[acyl-carrier protein] + Acyl carrier protein + CO2 + Nicotinamide adenine dinucleotide phosphate  (cytosol)
   Genes: WP_011047407.1 and WP_011047663.1 and WP_011047865.1 and WP_011048542.1